Organism: Solanum lycopersicum
Source: MapMan bin assignment (MapMan store resource 539)

Genes assigned to this bin (2):
- Solyc04g064560
- LOC101248438 (small RNA degrading nuclease 1-like)

MapMan bin: RNA processing > mRNA silencing > miRNA pathway > miRNA degradation > methylated miRNA exoribonuclease (SDN)
Identifier: 16.5.2.3.4
Parent bin: RNA processing > mRNA silencing > miRNA pathway > miRNA degradation
